# RNA biosynthesis > DNA-dependent RNA polymerase complexes > RNA polymerase II complex > subunit NRPB5

Organism: Manihot esculenta
Source: MapMan bin assignment (MapMan store resource 540)

Genes assigned to this bin (2):
- LOC110604096 (DNA-directed RNA polymerases II and IV subunit 5A)
- LOC110611100 (DNA-directed RNA polymerases II and IV subunit 5A)

Identifier: 15.1.2.5
Parent bin: RNA biosynthesis > DNA-dependent RNA polymerase complexes > RNA polymerase II complex
